Organism: Lupinus angustifolius

Inferred computationally, by protein orthology, from the curated rice pathway; names of forms and residue numbers follow that pathway's proteins.

Steps in order:

Step 1: Binding of RFC
Inputs: RNA primer:origin duplex:DNA primer + RFC heteropentamer
Outputs: RFC heteropentamer:RNA primer:DNA primer:origin duplex
Location: nucleoplasm
Where:
  RNA primer:origin duplex:DNA primer = complex of DNA primer, RNA primer:origin duplex:DNA polymerase alpha:primase complex
  RNA primer:origin duplex:DNA polymerase alpha:primase complex = complex of RNA primer, origin of replication, DNA polymerase alpha:primase
  DNA polymerase alpha:primase = complex of LOC109331346, LOC109333915, TanjilG_18166, Ghost homologue of POLA4
  RFC heteropentamer = complex of LOC109325277, LOC109327379, LOC109327142, LOC109330472, LOC109336424
  RFC heteropentamer:RNA primer:DNA primer:origin duplex = complex of RFC heteropentamer, RNA primer:origin duplex:DNA primer
Follows, from another pathway: Synthesis of 20 nucelotide primer at origin
Leads to: step 2

Step 2: Formation of sliding clamp
Inputs: RFC heteropentamer:RNA primer:DNA primer:origin duplex + PCNA homotrimer + ATP
Outputs: ADP + RFC heteropentamer:RNA primer:DNA primer:origin duplex:PCNA homotrimer
Location: nucleoplasm
Where:
  PCNA homotrimer = complex of 3 Homologues of PCNA
  Homologues of PCNA = any of LOC109340026, LOC109352376
  RFC heteropentamer:RNA primer:DNA primer:origin duplex:PCNA homotrimer = complex of RFC heteropentamer, RNA primer:origin duplex:DNA primer, PCNA homotrimer
Leads to: step 3

Step 3: Dissociation of RFC after sliding clamp formation
Inputs: RFC heteropentamer:RNA primer:DNA primer:origin duplex:PCNA homotrimer
Outputs: RFC heteropentamer + RNA primer:DNA primer:origin duplex:PCNA homotrimer
Location: nucleoplasm
Where:
  RNA primer:DNA primer:origin duplex:PCNA homotrimer = complex of RNA primer:origin duplex:DNA primer, PCNA homotrimer
Leads to: step 4

Step 4: Formation of Processive complex
Inputs: RNA primer:DNA primer:origin duplex:PCNA homotrimer + DNA polymerase delta tetramer
Outputs: Processive complex
Location: nucleoplasm
Where:
  DNA polymerase delta tetramer = complex of LOC109343403, LOC109345960, Homologues of POLD3, LOC109361664
  Homologues of POLD3 = any of LOC109334404, LOC109348095
  Processive complex = complex of DNA polymerase delta tetramer, RNA primer:DNA primer:origin duplex:PCNA homotrimer
Leads on, in another pathway, to: Formation of Okazaki fragments

Participating genes (15): LOC109325277, LOC109327142, LOC109327379, LOC109330472, LOC109331346, LOC109333915, LOC109334404, LOC109336424, LOC109340026, LOC109343403, LOC109345960, LOC109348095, LOC109352376, LOC109361664, TanjilG_18166

Name of the pathway: Leading strand synthesis
Plant Reactome R-LAN-9675815

Parent pathway: DNA strand Elongation